One subsystem of Gut microbiome atlas model msp_1577, a genome-scale metabolic model of unclassified Clostridiales 5 (metagenomic species pangenome msp_1577): 15 reactions.
The model file names no subsystems; reactions are grouped by the subsystem or pathway that their identifiers have in BiGG, VMH, KEGG or MetaCyc, so a group may be only a fragment of its pathway.

reaction | equation | compartment | EC | gene rule | PMID
ATP:D-ribose 5-phosphotransferase | ATP + D-Ribose → ADP + ribose-5-phosphate | cytosol | 2.7.1.15 | - | -
ATP:D-ribose-5-phosphate pyrophosphotransferase | ATP + ribose-5-phosphate → AMP + PRPP | cytosol | 2.7.6.1 | - | -
D-Ribose-5-phosphate ketol-isomerase | ribose-5-phosphate ⇌ D-Ribulose5-phosphate | cytosol | 5.3.1.6 | - | -
D-Ribulose-5-phosphate 3-epimerase | D-Ribulose5-phosphate ⇌ D-Xylulose5-phosphate | cytosol | 5.1.3.1 | - | -
D-Xylulose 5-phosphate D-glyceraldehyde-3-phosphate-lyase | Phosphate + H+ + D-Xylulose5-phosphate → H2O + Glyceraldehyde3-phosphate + Acetylphosphate | cytosol | 4.1.2.9 | - | -
2-Deoxy-D-ribose-5-phosphate acetaldehyde-lyase | deoxyribose-5-phosphate ⇌ Acetaldehyde + Glyceraldehyde3-phosphate | cytosol | 4.1.2.4 | - | -
Sedoheptulose-7-phosphate:D-glyceraldehyde-3-phosphate | Glyceraldehyde3-phosphate + Sedoheptulose7-phosphate → ribose-5-phosphate + D-Xylulose5-phosphate | cytosol | 2.2.1.1 | - | -
D-Ribose 1,5-phosphomutase | Ribose 1-phosphate ⇌ ribose-5-phosphate | cytosol | 5.4.2.2, 5.4.2.7 | - | -
2-dehydro-3-deoxy-D-gluconate-6-phosphate | 2-Keto-3-deoxy-6-phosphogluconate ⇌ Pyruvate + Glyceraldehyde3-phosphate | cytosol | 4.1.2.14 | - | -
beta-D-Glucose:NAD+ 1-oxoreductase | NAD + beta-D-Glucose ⇌ NADH + H+ + Gluconolactone | cytosol | 1.1.1.47 | - | -
beta-D-Glucose:NADP+ 1-oxoreductase | NADP + beta-D-Glucose ⇌ NADPH + H+ + Gluconolactone | cytosol | 1.1.1.47 | - | -
ATP:2-dehydro-3-deoxy-D-gluconate 6-phosphotransferase | ATP + 2-keto-3-deoxygluconate → ADP + 2-Keto-3-deoxy-6-phosphogluconate | cytosol | 2.7.1.45 | - | -
Deoxyribokinase | ADP + deoxyribose-5-phosphate ⇌ ATP + Thyminose | cytosol | 2.7.1.15 | - | -
glyceraldehyde ferredoxin oxidoreductase | H2O + D-Glyceraldehyde + Oxidizedferredoxin ⇌ H+ + Glycerate + Reducedferredoxin | cytosol | 1.2.7.5 | - | -
glycerate kinase | ATP + Glycerate → ADP + 2-Phospho-D-glycerate | cytosol | 2.7.1.31 | - | -

Subsystem: Pentose phosphate pathway